Molybdopterin biosynthesis in Monodelphis domestica

Class: Cofactor biosynthesis. Proteins placed by automatic annotation (unreviewed entries).

Member: molybdopterin synthase (EC 2.8.1.12). Genes: MOCS2 (F6RWP4)
  2 [molybdopterin-synthase sulfur-carrier protein]-C-terminal-Gly-aminoethanethioate + cyclic pyranopterin phosphate + H2O = molybdopterin + 2 [molybdopterin-synthase sulfur-carrier protein]-C-terminal Gly-Gly + 2 H(+) [RHEA:26333]
Member: molybdopterin molybdotransferase (EC 2.10.1.1); molybdopterin adenylyltransferase (EC 2.7.7.75). Genes: ENSMODG00000009870.4 (F6VUM3)
  adenylyl-molybdopterin + molybdate = Mo-molybdopterin + AMP + H(+) [RHEA:35047]
  molybdopterin + ATP + H(+) = adenylyl-molybdopterin + diphosphate [RHEA:31331]
Member: molybdopterin-synthase adenylyltransferase (EC 2.7.7.80); molybdopterin synthase sulfurtransferase (EC 2.8.1.11). Genes: MOCS3 (F6XRW0)
  [molybdopterin-synthase sulfur-carrier protein]-C-terminal Gly-Gly + ATP + H(+) = [molybdopterin-synthase sulfur-carrier protein]-C-terminal Gly-Gly-AMP + diphosphate [RHEA:43616]
  [molybdopterin-synthase sulfur-carrier protein]-C-terminal Gly-Gly-AMP + S-sulfanyl-L-cysteinyl-[cysteine desulfurase] + AH2 = [molybdopterin-synthase sulfur-carrier protein]-C-terminal-Gly-aminoethanethioate + L-cysteinyl-[cysteine desulfurase] + A + AMP + 2 H(+) [RHEA:48612]
Member: cyclic pyranopterin monophosphate synthase (EC 4.6.1.17); GTP 3',8-cyclase (EC 4.1.99.22). Genes: ENSMODG00000013107.4 (F7BN00)
  (8S)-3',8-cyclo-7,8-dihydroguanosine 5'-triphosphate = cyclic pyranopterin phosphate + diphosphate [RHEA:49580]
  GTP + AH2 + S-adenosyl-L-methionine = (8S)-3',8-cyclo-7,8-dihydroguanosine 5'-triphosphate + 5'-deoxyadenosine + L-methionine + A + H(+) [RHEA:49576]
Other members. Genes: MOCS1 (Q9N1B1)
